Poly-(R)-3-hydroxybutanoate biosynthesis in Thermomonas aquatica

Class: Biopolymer metabolism. Proteins placed by automatic annotation (unreviewed entries).

Other members. Genes: phaE (FHQ07_01735, A0A5B7ZLK4), phaC (FHQ07_01730, A0A5B7ZNN8)
